Organism: Clohesyomyces aquaticus. Proteins placed by automatic annotation (unreviewed entries).

Sub-pathway: myo-inositol from D-glucose 6-phosphate
Step 1 of 2: inositol-3-phosphate synthase (EC 5.5.1.4). Genes: BCR34DRAFT_552238 (A0A1Y2AAF5)
  D-glucose 6-phosphate = 1D-myo-inositol 3-phosphate [RHEA:10716]
Step 2 of 2: inositol-phosphate phosphatase (EC 3.1.3.25). Genes: BCR34DRAFT_495301 (A0A1Y1YNE9), BCR34DRAFT_588641 (A0A1Y1ZJL1), BCR34DRAFT_623864 (A0A1Y1ZSL4)
  a myo-inositol phosphate + H2O = myo-inositol + phosphate [RHEA:24056]

Pathway: myo-inositol biosynthesis (polyol metabolism) in Clohesyomyces aquaticus.
